Pathway: Glycolysis / Gluconeogenesis - Spironucleus salmonicida
KEGG pathway ssao00010
Organism: Spironucleus salmonicida (Eukaryotes > Protists > Metamonada > Diplomonads)
Derived from the reference map by orthology, which does not show that the pathway is active here.
Only part of this genome's gene assignments is listed here.
Class: Metabolism > Carbohydrate metabolism

## Glycolysis (Embden-Meyerhof pathway), glucose => pyruvate (module M00001, partly present)
Step 1: alpha-D-Glucose => alpha-D-Glucose 6-phosphate. ATP + alpha-D-Glucose <=> ADP + alpha-D-Glucose 6-phosphate (R01786, EC 2.7.1.2). Catalysed by glucokinase: SS50377_26531 (94300554), SS50377_26577 (94300600), SS50377_27864 (94301887), SS50377_27895 (94301918).
Step 2: alpha-D-Glucose 6-phosphate <=> D-Fructose 6-phosphate (R13199, EC 5.3.1.9). Catalysed by glucose-6-phosphate isomerase: SS50377_23011 (94297034).
Step 3: D-Fructose 6-phosphate => D-Fructose 1,6-bisphosphate. Reaction R00756 or R05805.
Step 4: D-Fructose 1,6-bisphosphate <=> Glycerone phosphate + D-Glyceraldehyde 3-phosphate (R01068, EC 4.1.2.13). Catalysed by fructose-bisphosphate aldolase, class II: SS50377_26785 (94300808).
Step 5: Glycerone phosphate <=> D-Glyceraldehyde 3-phosphate. D-Glyceraldehyde 3-phosphate <=> Glycerone phosphate (R01015, EC 5.3.1.1). Catalysed by triosephosphate isomerase (TIM): SS50377_25595 (94299618).
Step 6: D-Glyceraldehyde 3-phosphate <=> 3-Phospho-D-glyceroyl phosphate. D-Glyceraldehyde 3-phosphate + Orthophosphate + NAD+ <=> 3-Phospho-D-glyceroyl phosphate + NADH + H+ (R01061, EC 1.2.1.12). Catalysed by glyceraldehyde 3-phosphate dehydrogenase (phosphorylating): SS50377_27628 (94301651), SS50377_27634 (94301657).
Step 7: 3-Phospho-D-glyceroyl phosphate <=> 3-Phospho-D-glycerate. ATP + 3-Phospho-D-glycerate <=> ADP + 3-Phospho-D-glyceroyl phosphate (R01512, EC 2.7.2.3). Catalysed by phosphoglycerate kinase: SS50377_22866 (94296889).
Step 8: 3-Phospho-D-glycerate <=> 2-Phospho-D-glycerate. 2-Phospho-D-glycerate <=> 3-Phospho-D-glycerate (R01518, EC 5.4.2.11, 5.4.2.12). Catalysed by 2,3-bisphosphoglycerate-independent phosphoglycerate mutase: SS50377_26165 (94300188); 2,3-bisphosphoglycerate-dependent phosphoglycerate mutase: SS50377_22536 (94296559), SS50377_27378 (94301401).
Step 9: 2-Phospho-D-glycerate <=> Phosphoenolpyruvate. 2-Phospho-D-glycerate <=> Phosphoenolpyruvate + H2O (R00658, EC 4.2.1.11). Catalysed by enolase 1/2/3: SS50377_22285 (94296308).
Step 10: Phosphoenolpyruvate => Pyruvate. Reaction R00200.

## Further reactions
* alpha-D-Glucose <=> beta-D-Glucose (R01602, EC 5.1.3.3). Catalysed by aldose 1-epimerase: SS50377_22020 (94296043), SS50377_28798 (94302821), SS50377_28800 (94302823).
* beta-D-Glucose => beta-D-Glucose 6-phosphate. ATP + beta-D-Glucose <=> ADP + beta-D-Glucose 6-phosphate (R01600, EC 2.7.1.2). Catalysed by glucokinase: SS50377_26531, SS50377_26577, SS50377_27864, SS50377_27895.
* alpha-D-Glucose 6-phosphate <=> beta-D-Glucose 6-phosphate (R02739, EC 5.1.3.15, 5.3.1.9). Catalysed by glucose-6-phosphate 1-epimerase: SS50377_24524 (94298547); glucose-6-phosphate isomerase: SS50377_23011.
* alpha-D-Glucose 6-phosphate <=> beta-D-Fructose 6-phosphate (R02740, EC 5.3.1.9). Catalysed by glucose-6-phosphate isomerase: SS50377_23011.
* D-Fructose 6-phosphate <=> D-Fructose 1,6-bisphosphate. Diphosphate + D-Fructose 6-phosphate <=> Orthophosphate + D-Fructose 1,6-bisphosphate (R00764, EC 2.7.1.90). Catalysed by diphosphate-dependent phosphofructokinase: SS50377_22171 (94296194).
* Acetyl-CoA => Acetate. ATP + Acetate + CoA <=> ADP + Acetyl-CoA + Orthophosphate (R00229, EC 6.2.1.13). Catalysed by acetate---CoA ligase (ADP-forming): SS50377_28105 (94302128).
* Acetaldehyde <=> Acetate. Acetaldehyde + NADP+ + H2O <=> Acetate + NADPH + H+ (R00711, EC 1.2.1.5). Catalysed by aldehyde dehydrogenase (NAD(P)+): SS50377_27310 (94301333).
* D-Glucose 1-phosphate <=> alpha-D-Glucose 6-phosphate (R00959, EC 5.4.2.2). Catalysed by phosphoglucomutase / phosphopentomutase: SS50377_22736 (94296759).
